# Ascorbate and aldarate metabolism - Eurytemora carolleeae
KEGG pathway eaf00053
Organism: Eurytemora carolleeae (Eukaryotes > Animals > other Arthropods > Crustaceans)
Projected from a reference pathway through KEGG orthologs, so not all of it need apply to this organism.
Class: Metabolism > Carbohydrate metabolism

Ascorbate biosynthesis, animals, glucose-1P => ascorbate (module M00129, partly present):
(1) D-Glucose 1-phosphate => UDP-glucose. UTP + D-Glucose 1-phosphate <=> Diphosphate + UDP-glucose (R00289, EC 2.7.7.9). Catalysed by UTP--glucose-1-phosphate uridylyltransferase: UGP (111701584).
(2) UDP-glucose => UDP-glucuronate. UDP-glucose + H2O + 2 NAD+ <=> UDP-glucuronate + 2 NADH + 2 H+ (R00286, EC 1.1.1.22). Catalysed by UDPglucose 6-dehydrogenase: sgl (111701563).
(3) UDP-glucuronate <=> beta-D-Glucuronoside. UDP-glucuronate + ROH <=> UDP + beta-D-Glucuronoside (R01383, EC 2.4.1.17). Catalysed by glucuronosyltransferase: 111695427, 111715314.
(4) beta-D-Glucuronoside => D-Glucuronate. H2O + beta-D-Glucuronoside <=> D-Glucuronate + Alcohol (R01478, EC 3.2.1.31). Catalysed by beta-glucuronidase: 111703773.
(5) D-Glucuronate <=> L-Gulonate. L-Gulonate + NADP+ <=> D-Glucuronate + NADPH + H+ (R01481, EC 1.1.1.2). Catalysed by alcohol dehydrogenase (NADP+): 111696225, 111707814.
(6) L-Gulonate <=> L-Gulono-1,4-lactone. Reaction R02933. No gene is listed for this step.
(7) L-Gulono-1,4-lactone => Ascorbate. L-Gulono-1,4-lactone + Oxygen <=> L-xylo-Hexulonolactone + Hydrogen peroxide (R03184, EC 1.1.3.8). Catalysed by L-gulonolactone oxidase: 111704487. Then: Ascorbate <=> L-xylo-Hexulonolactone (R00647). Non-enzymatic. Alternatively: L-Gulono-1,4-lactone + Oxygen <=> Ascorbate + Hydrogen peroxide (R10053, EC 1.1.3.8). Catalysed by L-gulonolactone oxidase: 111704487.

UDP-GlcA biosynthesis, myo-inositol => GlcA => UDP-GlcA (module M00994, partly present):
(1) myo-Inositol => D-Glucuronate. myo-Inositol + Oxygen <=> D-Glucuronate + H2O (R01184, EC 1.13.99.1). Catalysed by inositol oxygenase: 111707567.
(2) D-Glucuronate <=> D-Glucuronate 1-phosphate. ATP + D-Glucuronate <=> ADP + D-Glucuronate 1-phosphate (R01476, EC 2.7.1.43). Catalysed by glucuronokinase: 111714493.
(3) D-Glucuronate 1-phosphate => UDP-glucuronate. Reaction R01381. No gene is listed for this step.

Further reactions:
  UDP-glucuronate => D-Glucuronate. UDP-glucuronate + H2O <=> UDP + D-Glucuronate (R08615, EC 2.4.1.17). Catalysed by glucuronosyltransferase: 111695427, 111715314.
  D-Glucuronolactone <=> D-Glucarate. D-Glucuronolactone + NAD+ + 2 H2O <=> D-Glucarate + NADH + H+ (R02957, EC 1.2.1.3). Catalysed by aldehyde dehydrogenase (NAD+): 111695024, 111695716, 111697558, 111707955, 111712006; aldehyde dehydrogenase family 7 member A1: Aldh7A1 (111717863).
  2,5-Dioxopentanoate <=> 2-Oxoglutarate. 2,5-Dioxopentanoate + NADP+ + H2O <=> 2-Oxoglutarate + NADPH + H+ (R00264, EC 1.2.1.3). Catalysed by aldehyde dehydrogenase (NAD+): 111695024, 111695716, 111697558, 111707955, 111712006.
  Dehydroascorbate <=> Ascorbate. Dehydroascorbate + 2 Glutathione <=> Glutathione disulfide + Ascorbate (R01108, EC 1.8.5.1). Catalysed by glutathione dehydrogenase/transferase: 111711828.
